# Bacterial secretion system - Vitreoscilla sp. C1
KEGG pathway vit03070
Organism: Vitreoscilla sp. C1 (Prokaryotes > Bacteria > Betaproteobacteria > Vitreoscilla)
Genes are placed on KEGG's reference pathway by orthology. The organism may not use every step.
Class: Environmental Information Processing > Membrane transport

Gram-negative bacteria secrete a wide range of proteins whose functions include biogenesis of organelles, such as pilli and flagella, nutrient acquisition, virulence, and efflux of drugs and other toxins. Six distinct secretion systems have been shown to mediate protein export through the inner and outer membranes of Gram-negative bacteria. These pathways are highly conserved throughout the Gram-negative bacterial species. In Gram-positive bacteria, secreted proteins are commonly translocated across the single membrane by the Sec pathway or the two-arginine (Tat) pathway.

## Genes
* ADP71_07970: type I secretion outer membrane protein TolC [K12340]
* ADP71_07450: subunit SecD of protein translocase [K03072]
* ADP71_07440: subunit SecF of protein translocase [K03074]
* ADP71_33040: subunit SecE of preprotein translocase [K03073]
* ADP71_28110: subunit SecG of preprotein translocase [K03075]
* ADP71_33440: subunit SecY of preprotein translocase [K03076]
* ADP71_07460: subunit YajC of preprotein translocase [K03210]
* ADP71_23020: membrane protein insertase YidC [K03217]
* ADP71_25410: subunit SecA of protein translocase [K03070; EC 7.4.2.8]
* ADP71_29800: signal recognition particle receptor FtsY [K03110]
* ADP71_05230: protein-export chaperone SecB [K03071]
* ADP71_40970: signal recognition particle protein [K03106; EC 3.6.5.4]
* ADP71_20180: Sec-independent translocase TatA [K03116]
* ADP71_20170: Sec-independent translocase TatB [K03117]
* ADP71_20150: Sec-independent translocase TatC [K03118]
